Biotin biosynthesis in Glossina austeni

Class: Cofactor biosynthesis. Proteins placed by automatic annotation (unreviewed entries).

Other members. Genes: GAUT007541 (A0A1A9UKF3)
